One subsystem of EMBL GEMs Mycobacterium aurum NCTC 10437, a genome-scale metabolic model of Mycobacterium aurum NCTC 10437: 6 reactions and 7 genes.
The model file names no subsystems; reactions are grouped by the subsystem or pathway that their identifiers have in BiGG, VMH, KEGG or MetaCyc, so a group may be only a fragment of its pathway.

1. Lysine oxygenase, EC 1.13.12.2
   L-Lysine + O2 → CO2 + H+ + H2O + 5-Aminopentanamide  (cytosol)

2. APENTAMAH, EC 3.5.1.30
   H2O + 5-Aminopentanamide → 5-Aminopentanoate + Ammonia  (cytosol)
   Genes: WP_048633822.1

3. 5-aminopentanoate:2-oxoglutarate aminotransferase, EC 2.6.1.48
   2-Oxoglutarate + 5-Aminopentanoate ⇌ L-Glutamate + 5-Oxopentanoate  (cytosol)
   Genes: WP_048630957.1

4. Glutarate-semialdehyde:NAD+ oxidoreductase, EC 1.2.1.20
   H2O + NAD+ + 5-Oxopentanoate → 2 H+ + NADH + Glutarate  (cytosol)
   Genes: WP_006243848.1 or WP_048630440.1 or WP_048635469.1

5. Glutaryl-CoA synthetase, EC 6.2.1.6
   ATP + CoA + Glutarate → ADP + Phosphate + Glutaryl-CoA  (cytosol)

6. Glutaryl-CoA dehydrogenase (citosol), EC 1.3.99.7
   FAD + H+ + Glutaryl-CoA → Crotonoyl-CoA + CO2 + FADH2  (cytosol)
   Genes: WP_048634450.1 or WP_048635053.1

Subsystem: Lysine metabolism